L-histidine biosynthesis in Azoarcus olearius

Class: Amino-acid biosynthesis. Proteins placed by automatic annotation (unreviewed entries).

Sub-pathway: L-histidine from 5-phospho-alpha-D-ribose 1-diphosphate
Step 5 of 9: imidazole glycerol-phosphate synthase (EC 4.3.2.10); glutaminase (EC 3.5.1.2). Genes: hisH (azo3346, A1KAV6)
  5-[(5-phospho-1-deoxy-D-ribulos-1-ylimino)methylamino]-1-(5-phospho-beta-D-ribosyl)imidazole-4-carboxamide + L-glutamine = D-erythro-1-(imidazol-4-yl)glycerol 3-phosphate + 5-amino-1-(5-phospho-beta-D-ribosyl)imidazole-4-carboxamide + L-glutamate + H(+) [RHEA:24793]
  L-glutamine + H2O = L-glutamate + NH4(+) [RHEA:15889]
Step 7 of 9: histidinol-phosphate transaminase (EC 2.6.1.9). Genes: hisC (azo1069, A1K4D1), hisC (azo3348, A1KAV8)
  L-histidinol phosphate + 2-oxoglutarate = 3-(imidazol-4-yl)-2-oxopropyl phosphate + L-glutamate [RHEA:23744]
Step 8 of 9: histidinol-phosphatase (EC 3.1.3.15). Genes: imp (azo3824, A1KC84)
  L-histidinol phosphate + H2O = L-histidinol + phosphate [RHEA:14465]
Step 9 of 9: histidinol dehydrogenase (EC 1.1.1.23). Genes: hisD (azo0818, A1K3N0)
  L-histidinol + 2 NAD(+) + H2O = L-histidine + 2 NADH + 3 H(+) [RHEA:20641]
